MapMan bin: Protein biosynthesis > aminoacyl-tRNA synthetase activities > arginine-tRNA ligase
Species: Lotus japonicus
Database: MapMan bin assignment (PLAZA 5.0)
Identifier: 17.2.2
Parent bin: Protein biosynthesis > aminoacyl-tRNA synthetase activities

Genes assigned to this bin (2):
- Lj2g0007018
- Lj2g0021832
